Sterol Biosynthesis in Lactobacillus similis DSM 23365 JCM 2765
Subsystem of EMBL GEMs Lactobacillus similis DSM 23365 JCM 2765, a genome-scale metabolic model of Lactobacillus similis DSM 23365 JCM 2765. It holds 6 reactions and 2 genes.
The model file names no subsystems; reactions are grouped by the subsystem or pathway that their identifiers have in BiGG, VMH, KEGG or MetaCyc, so a group may be only a fragment of its pathway.

reaction | equation | compartment | EC | gene rule | PMID
Mevalonate kinase  atp | ATP + R Mevalonate → ADP + H+ + R 5 Phosphomevalonate | cytosol | 2.7.1.36 | WP_054736038.1 | -
Phosphomevalonate kinase | ATP + R 5 Phosphomevalonate → ADP + R 5 Diphosphomevalonate | cytosol | 2.7.4.2 | WP_054736039.1 | -
Diphosphomevalonate decarboxylase | ATP + R 5 Diphosphomevalonate → ADP + CO2 + Isopentenyl diphosphate + Phosphate | cytosol | 4.1.1.33 | - | -
Mevalonate kinase  ctp | CTP + R Mevalonate → CDP + H+ + R 5 Phosphomevalonate | cytosol | 2.7.1.36 | WP_054736038.1 | -
Mevalonate kinase  gtp | GTP + R Mevalonate → GDP + H+ + R 5 Phosphomevalonate | cytosol | 2.7.1.36 | WP_054736038.1 | -
Mevalonate kinase  utp | UTP + R Mevalonate → H+ + UDP + R 5 Phosphomevalonate | cytosol | 2.7.1.36 | WP_054736038.1 | -

Genes: WP_054736038.1, WP_054736039.1